One subsystem of 1686285.3 (emmamglass/ProbioticsAndWomensHealth), a genome-scale metabolic model of Leucobacter massiliensis: 23 reactions and 43 genes.
The model file names no subsystems; reactions are grouped by the subsystem or pathway that their identifiers have in BiGG, VMH, KEGG or MetaCyc, so a group may be only a fragment of its pathway.
Identifiers like hadh:FRZ61_08310 are KEGG genes, often of other species, which seem to stand in for this genome's matching genes.

- Ectoine + H2O ⇌ (2S)-2-acetamido-4-aminobutanoate in the cytosol. R09800 (EC 3.5.4.44), encoded by hadh:FRZ61_08310.
- Sarcosine + H2O + O2 → Formaldehyde + H2O2 + Glycine in the cytosol. SARCOX-RXN (EC 1.5.3.1), encoded by cig:E7741_12805 or cig:E7741_12795 or ltr:EVS81_10300 or muz:H4N58_14410 or bly:A2T55_01325 or leu:Leucomu_13605 or hea:HL652_20025 or bly:A2T55_01335 or acp:A2cp1_1475.
- Lipoylprotein + Glycine + H+ ⇌ S-Aminomethyldihydrolipoylprotein + CO2 in the cytosol. Glycine-Cleavage Complex (Lipoylprotein), Mitochondrial (EC 1.4.4.2), encoded by ltr:EVS81_04520.
- Tetrahydrofolate + S-Aminomethyldihydrolipoylprotein ⇌ Dihydrolipolprotein + NH3 + 5-10-Methylenetetrahydrofolate in the cytosol. S-Aminomethyldihydrolipoylprotein:(6S)-Tetrahydrofolate Aminomethyltransferase (Ammonia-Forming) (EC 2.1.2.10), encoded by hda:BB347_15885 or ltr:EVS81_04515.
- L-Serine + Tetrahydrofolate ⇌ H2O + Glycine + 5-10-Methylenetetrahydrofolate in the cytosol. 5,10-Methylenetetrahydrofolate:glycine hydroxymethyltransferase (EC 2.1.2.1), encoded by ary:ATC04_04495 or rgl:CS053_14505 or leu:Leucomu_12325.
- NAD + Dihydrolipolprotein ⇌ NADH + H+ + Lipoylprotein in the cytosol. dihydrolipoylprotein:NAD+ oxidoreductase (EC 1.8.1.4), encoded by rfs:C1I64_15755 or tcu:Tcur_3092 or ltr:EVS81_00500.
- NAD + 3-Phosphoglycerate ⇌ 3-Phosphonooxypyruvate + NADH + H+ in the cytosol. Phosphoglycerate Dehydrogenase (EC 1.1.1.95), encoded by tth:TT_C1209 or ltr:EVS81_02825 or ltr:EVS81_04365.
- phosphoserine + 2-Oxoglutarate ⇌ L-Glutamate + 3-Phosphonooxypyruvate in the cytosol. 3Php Transaminase (EC 2.6.1.52), encoded by leu:Leucomu_11385.
- L-Glutamate + L-Aspartate4-semialdehyde ⇌ L-2,4-Diaminobutyrate + 2-Oxoglutarate in the cytosol. L-2,4-diaminobutyrate:2-oxoglutarate 4-aminotransferase (EC 2.6.1.-, 2.6.1.76), encoded by bps:BPSS1635 or mmob:F6R98_00885.
- L-Homoserine + ATP → ADP + H+ + O-Phospho-L-homoserine in the cytosol. ATP:L-homoserine O-phosphotransferase (EC 2.7.1.39), encoded by ltr:EVS81_04445.
- O-Phospho-L-homoserine + H2O → L-Threonine + Phosphate in the cytosol. O-Phospho-L-homoserine phospho-lyase (adding water) (EC 4.2.3.1, 4.2.99.2), encoded by ltr:EVS81_14415.
- L-Threonine → NH3 + 2-Oxobutyrate in the cytosol. L-serine dehydratase (EC 4.3.1.19), encoded by ltr:EVS81_11840.
- NAD + L-Homoserine ⇌ NADH + H+ + L-Aspartate4-semialdehyde in the cytosol. Homoserine Dehydrogenase (EC 1.1.1.3), encoded by ltr:EVS81_04450 or arn:CGK93_10325.
- 4-Phospho-L-aspartate + NADPH + H+ ⇌ L-Aspartate4-semialdehyde + NADP + Phosphate in the cytosol. Aspartate-Semialdehyde Dehydrogenase (EC 1.2.1.11), encoded by ltr:EVS81_06945 or kci:CKCE_0405.
- NADP + L-Homoserine ⇌ NADPH + H+ + L-Aspartate4-semialdehyde in the cytosol. Homoserine Dehydrogenase (EC 1.1.1.3), encoded by ltr:EVS81_04450 or arn:CGK93_10325.
- Choline + O2 + 2 H+ + 2 Reducedferredoxin ⇌ 2 H2O + Betaine aldehyde + 2 Oxidizedferredoxin in the cytosol. choline,reduced-ferredoxin:oxygen oxidoreductase (EC 1.14.15.7), encoded by rop:ROP_28570.
- Betaine aldehyde + H2O + NAD ⇌ BET + NADH + 2 H+ in the cytosol. Betaine-Aldehyde Dehydrogenase (EC 1.2.1.8), encoded by sno:Snov_3030 or anc:GBB76_09075.
- H2O + NADP + Betaine aldehyde ⇌ NADPH + 2 H+ + BET in the cytosol. P-Cumic Alcohol:Nadp+ Oxidoreductase (EC 1.2.1.8), encoded by sno:Snov_3030 or anc:GBB76_09075.
- Aminoacetone + H2O + O2 → NH3 + H2O2 + 2-Oxopropanal in the cytosol. Aminoacetone:Oxygen Oxidoreductase(Deaminating) (EC 1.4.3.21, 1.4.3.4), encoded by ltr:EVS81_11205.
- ATP + L-Aspartate ⇌ ADP + 4-Phospho-L-aspartate in the cytosol. Aspartate Kinase (EC 2.7.2.4), encoded by ltr:EVS81_06950.
- H2O + phosphoserine → Phosphate + L-Serine in the cytosol. L-O-Phosphoserine phosphohydrolase (EC 3.1.3.3), encoded by ltr:EVS81_01025.
- L-Serine + Indoleglycerol phosphate ⇌ H2O + L-Tryptophan + Glyceraldehyde3-phosphate in the cytosol. Tryptophan Synthase (EC 4.2.1.20), encoded by ltr:EVS81_14895 or leb:G7066_06235 or ltr:EVS81_14890 or mwa:E4K62_00185.
- L-Serine → NH3 + Pyruvate in the cytosol. L-Serine Ammonia-Lyase (EC 4.2.1.13, 4.3.1.17, 4.3.1.19), encoded by ltr:EVS81_11840 or bly:A2T55_01340.

Subsystem: Glycine, serine and threonine metabolism